A KEGG organism pathway
Organism: Drosophila persimilis (Eukaryotes > Animals > Insects > Diptera)
Genes are placed on KEGG's reference pathway by orthology. The organism may not use every step.

[Genes]
- OXA1L (6601536): mitochondrial inner membrane protein OXA1L [K03217]
- Srp54k (6599500): signal recognition particle 54 kDa protein [K03106; EC 3.6.5.4]
- Sec61alpha (6593558): protein transport protein Sec61 subunit alpha [K10956]
- Sec61beta (6590941): protein transport protein Sec61 subunit beta [K09481]
- Sec61gamma (6602893): protein transport protein Sec61 gamma-2 subunit [K07342]
- 6593230: protein transport protein Sec61 subunit gamma [K07342]
- Trp1 (6589017): translocation protein SEC62 isoform X1 [K12275]
- Sec63 (6597132): translocation protein SEC63 homolog [K09540]
- Hsc70-3 (6598353): endoplasmic reticulum chaperone BiP [K09490; EC 5.6.1.10]
- Srp9 (6599846): signal recognition particle 9 kDa protein [K03109]
- Srp14 (6594963): signal recognition particle 14 kDa protein [K03104]
- Srp72 (6594959): signal recognition particle subunit SRP72 [K03108]
- Srp68 (6602997): signal recognition particle subunit SRP68 [K03107]
- Srp19 (6602962): signal recognition particle 19 kDa protein [K03105]
- SrpRalpha (6602892): signal recognition particle receptor subunit alpha homolog [K13431]
- SrpRbeta (6602467): signal recognition particle receptor subunit beta [K12272]
- 6602068: ATPase ASNA1 homolog [K01551; EC 7.3.2.7, 7.3.-.-]
- 6591597: Golgi to ER traffic protein 4 homolog [K23387]
- 6594302: ubiquitin-like protein 4A [K23388]
- 6597171: large proline-rich protein bag6 isoform X1 [K23390]
- Sgt (6595389): small glutamine-rich tetratricopeptide repeat-containing protein beta [K16365]
- 6602468: tail-anchored protein insertion receptor WRB [K22384]
- 113565723: tail-anchored protein insertion receptor WRB-like [K22384]
- 113566599: tail-anchored protein insertion receptor WRB [K22384]
- 6601351: transmembrane protein 208 [K27164]
- Spase12 (6594982): signal peptidase complex subunit 1 [K12946; EC 3.4.-.-]
- Spase25 (6598431): signal peptidase complex subunit 2 [K12947; EC 3.4.-.-]
- Spase22-23 (6588371): signal peptidase complex subunit 3 [K12948; EC 3.4.-.-]
- twr (6591743): signal peptidase complex catalytic subunit SEC11A [K13280; EC 3.4.21.89]
- 6597761: mitochondrial inner membrane protease subunit 1 [K09647; EC 3.4.21.-]
- 6592485: mitochondrial inner membrane protease subunit 2 [K09648; EC 3.4.21.-]

The pathway described above: Protein export - Drosophila persimilis
KEGG pathway dpe03060
Class: Genetic Information Processing > Folding, sorting and degradation
